DPYS: predicted functional interactions
Reactome functional interaction network. Organism: Homo sapiens.

- DPYS has a predicted functional interaction (classifier score) with DPYSL3 (0.96), DPYSL5 (0.93).